L-leucine biosynthesis in Shewanella piezotolerans WP3

Class: Amino-acid biosynthesis. Proteins placed by automatic annotation (unreviewed entries).

Sub-pathway: L-leucine from 3-methyl-2-oxobutanoate
Step 3 of 4: 3-isopropylmalate dehydrogenase (EC 1.1.1.85). Genes: leuB (swp_2214, B8CM40)
  (2R,3S)-3-isopropylmalate + NAD(+) = 4-methyl-2-oxopentanoate + CO2 + NADH [RHEA:32271]
Step 4 of 4: branched-chain-amino-acid transaminase (EC 2.6.1.42). Genes: swp_0335 (B8CHP4), ilvE (swp_0361, B8CHR9)
  L-isoleucine + 2-oxoglutarate = (S)-3-methyl-2-oxopentanoate + L-glutamate [RHEA:24801]
  L-valine + 2-oxoglutarate = 3-methyl-2-oxobutanoate + L-glutamate [RHEA:24813]
  L-leucine + 2-oxoglutarate = 4-methyl-2-oxopentanoate + L-glutamate [RHEA:18321]
